Organism: Catenovulum maritimum. Proteins placed by automatic annotation (unreviewed entries).

Sub-pathway: isocitrate from oxaloacetate
Step 1 of 2: citrate synthase (unknown stereospecificity) (EC 2.3.3.16); citrate (Si)-synthase (EC 2.3.3.1). Genes: gltA (XM47_09835, A0A0J8GRI8)
  oxaloacetate + acetyl-CoA + H2O = citrate + CoA + H(+) [RHEA:16845]

Sub-pathway: succinate from succinyl-CoA (ligase route)
Step 1 of 1: succinate--CoA ligase (ADP-forming) (EC 6.2.1.5); succinate--CoA ligase (GDP-forming) (EC 6.2.1.4). Genes: sucD (XM47_09875, A0A0J8GR72), sucC (XM47_09870, A0A0J8GVJ2)
  succinate + ATP + CoA = succinyl-CoA + ADP + phosphate [RHEA:17661]
  GTP + succinate + CoA = succinyl-CoA + GDP + phosphate [RHEA:22120]

Sub-pathway: fumarate from succinate (eukaryal route)
Step 1 of 1: succinate dehydrogenase (EC 1.3.5.1). Genes: sdhA (XM47_09850, A0A0J8GR66)
  a quinone + succinate = fumarate + a quinol [RHEA:40523]

Not placed at a step:
Other members. Genes: sdhD (XM47_09845, A0A0J8GVI6)

Pathway: tricarboxylic acid cycle (carbohydrate metabolism) in Catenovulum maritimum.
